# Buruli ulcer disease

Organism: Mus musculus
Source: Rat Genome Database disease ontology annotations
Evidence codes: ISO sequence orthology

A primary bacterial infectious disease that results in infection located in skin or located in subcutaneous tissue, has material basis in Mycobacterium ulcerans, which could be transmitted by insects. The bacterium produces a toxin, named mycolactone, which causes subcutaneous fat necrosis and inhibits an immune response. The infection has symptom nodule, which is a painless, mobile swelling in the skin.

Genes annotated directly (1):
- Slc11a1 (solute carrier family 11 (proton-coupled divalent metal ion transporters), member 1): ISO from CTD; ISO from ClinVar PMID:25741868 | susceptibility, ISO from OMIM

Identifier: DOID:0050456
Synonyms: Bairnsdale ulcer; Buruli ulcer; Buruli ulcer diseases; BURULI ULCER, SUSCEPTIBILITY TO; Daintree ulcer; Mossman ulcer
Parent terms: is a primary bacterial infectious disease; is a chronic ulcer of skin; is a Nontuberculous Mycobacterium Infections
